Mismatch repair - Zonotrichia leucophrys gambelii (white-crowned sparrow)
KEGG pathway zle03430
Organism: Zonotrichia leucophrys gambelii (white-crowned sparrow) (Eukaryotes > Animals > Birds > Passeriformes)
The steps and any description are KEGG's general ones. This genome's genes are matched to them by orthology.
Only part of this genome's gene assignments is listed here.
Class: Genetic Information Processing > Replication and repair

Genes:
POLD2 (135457026): DNA polymerase delta subunit 2 [K02328]
POLD3 (135455676): DNA polymerase delta subunit 3 [K03504]
POLD4 (135448395): DNA polymerase delta subunit 4 [K03505]
PCNA (135456851): proliferating cell nuclear antigen [K04802]
RPA1 (135455874): replication factor A1 [K07466]
MLH1 (135443973): DNA mismatch repair protein MLH1 [K08734]
MSH2 (135446008): DNA mismatch repair protein MSH2 [K08735]
MSH3 (135460139): DNA mismatch repair protein MSH3 [K08736]
MSH6 (135446010): DNA mismatch repair protein MSH6 [K08737]
MLH3 (135448155): DNA mismatch repair protein MLH3 [K08739]
RPA2 (135457118): replication factor A2 [K10739]
RPA3 (135443762): replication factor A3 [K10740]
EXO1 (135445634): exonuclease 1 [K10746; EC 3.1.-.-]
RFC1 (135446479): replication factor C subunit 1 [K10754]
RFC4 (135451609): replication factor C subunit 4 [K10755]
RFC2 (135455730): replication factor C subunit 2 [K10755]
RFC5 (135454694): replication factor C subunit 5 isoform X1 [K10756]
RFC3 (135455863): replication factor C subunit 3 [K10756]
PMS2 (135454006): DNA mismatch repair protein PMS2 [K10858]
